DTMP biosynthesis via salvage pathway in Aureimonas flava

Class: Pyrimidine metabolism. Proteins placed by automatic annotation (unreviewed entries).

Sub-pathway: dTMP from thymine
Step 1 of 2: thymidine phosphorylase (EC 2.4.2.4); pyrimidine-nucleoside phosphorylase (EC 2.4.2.2). Genes: deoA (D3218_13530, A0A3A1WLE6)
  thymidine + phosphate = 2-deoxy-alpha-D-ribose 1-phosphate + thymine [RHEA:16037]
